Pathway: Base excision repair - Hemicordylus capensis (graceful crag lizard)
KEGG pathway hcg03410
Organism: Hemicordylus capensis (graceful crag lizard) (Eukaryotes > Animals > Reptiles > Squamata)
Genes are placed on KEGG's reference pathway by orthology. The organism may not use every step.
Class: Genetic Information Processing > Replication and repair

Genes
  POLE (128338203): DNA polymerase epsilon catalytic subunit A isoform X1 [K02324; EC 2.7.7.7]
  POLE2 (128326039): DNA polymerase epsilon subunit 2 isoform X1 [K02325; EC 2.7.7.7]
  POLE3 (128338967): DNA polymerase epsilon subunit 3 [K02326; EC 2.7.7.7]
  POLD1 (128330799): DNA polymerase delta catalytic subunit isoform X1 [K02327; EC 2.7.7.7]
  POLD2 (128333831): DNA polymerase delta subunit 2 [K02328]
  POLB (128333518): DNA polymerase beta [K02330; EC 2.7.7.7, 4.2.99.-]
  POLG (128334821): DNA polymerase subunit gamma-1 isoform X1 [K02332; EC 2.7.7.7]
  POLG2 (128345632): DNA polymerase gamma 2 [K02333]
  POLD3 (128350652): DNA polymerase delta subunit 3 [K03504]
  POLD4 (128341002): DNA polymerase delta subunit 4 [K03505]
  POLE4 (128341600): DNA polymerase epsilon subunit 4 isoform X1 [K03506; EC 2.7.7.7]
  POLL (128351544): DNA polymerase lambda isoform X1 [K03512; EC 2.7.7.7, 4.2.99.-]
  MUTYH (128323834): adenine DNA glycosylase isoform X1 [K03575; EC 3.2.2.31]
  128325210: uracil-DNA glycosylase-like isoform X1 [K03648; EC 3.2.2.27]
  UNG (128338113): uracil-DNA glycosylase [K03648; EC 3.2.2.27]
  128338127: uracil-DNA glycosylase-like [K03648; EC 3.2.2.27]
  MPG (128336522): DNA-3-methyladenine glycosylase [K03652; EC 3.2.2.21]
  OGG1 (128344890): N-glycosylase/DNA lyase [K03660; EC 3.2.2.-, 4.2.99.18]
  128325078: probable flap endonuclease 1 homolog [K04799; EC 3.1.-.-]
  FEN1 (128340103): flap endonuclease 1 [K04799; EC 3.1.-.-]
  PCNA (128333599): proliferating cell nuclear antigen [K04802]
  PARG (128351377): poly(ADP-ribose) glycohydrolase isoform X1 [K07759; EC 3.2.1.143]
  PNKP (128329268): bifunctional polynucleotide phosphatase/kinase isoform X1 [K08073; EC 3.1.3.32, 2.7.1.78]
  NEIL1 (128335066): endonuclease 8-like 1 isoform X1 [K10567; EC 3.2.2.-, 4.2.99.18]
  NEIL2 (128340107): endonuclease 8-like 2 [K10568; EC 3.2.2.-, 4.2.99.18]
  NEIL3 (128328306): endonuclease 8-like 3 isoform X1 [K10569; EC 3.2.2.-, 4.2.99.18]
  LIG1 (128329449): DNA ligase 1 isoform X1 [K10747; EC 6.5.1.1, 6.5.1.6, 6.5.1.7]
  RFC1 (128326704): replication factor C subunit 1 [K10754]
  RFC2 (128336192): replication factor C subunit 2/4 [K10755]
  RFC4 (128351365): replication factor C subunit 2/4 [K10755]
  RFC5 (128337846): replication factor C subunit 3/5 [K10756]
  RFC3 (128351287): replication factor C subunit 3/5 [K10756]
  APEX1 (128330291): DNA-(apurinic or apyrimidinic site) endonuclease [K10771; EC 3.1.11.2]
  NTHL1 (128336447): endonuclease III-like protein 1 isoform X1 [K10773; EC 3.2.2.-, 4.2.99.18]
  LIG3 (128335875): DNA ligase 3 [K10776; EC 6.5.1.1]
  PARP2 (128328865): poly [ADP-ribose] polymerase 2 isoform X1 [K10798, K28005; EC 2.4.2.-, 2.4.2.30]
  PARP3 (128344980): protein mono-ADP-ribosyltransferase PARP3 isoform X1 [K10798; EC 2.4.2.-]
  PARP4 (128350078): protein mono-ADP-ribosyltransferase PARP4 isoform X1 [K10798; EC 2.4.2.-]
  SMUG1 (128345263): single-strand selective monofunctional uracil DNA glycosylase [K10800; EC 3.2.2.-]
  MBD4 (128344123): methyl-CpG-binding domain protein 4 [K10801; EC 3.2.2.-]
  HMGB1 (128350451): high mobility group protein B1 [K10802]
  XRCC1 (128332828): DNA-repair protein XRCC1 [K10803]
  XNDC1N (128350196): DNA-repair protein XRCC1 [K10803]
  TDP1 (128327204): tyrosyl-DNA phosphodiesterase 1 [K10862; EC 3.1.4.-]
  APTX (128345082): aprataxin isoform X1 [K10863; EC 3.6.1.70, 3.6.1.71, 3.6.1.72]
  ADPRS (128332657): ADP-ribosylhydrolase ARH3 isoform X1 [K11687; EC 3.2.1.143]
  128332995: ADP-ribosylhydrolase ARH3-like isoform X1 [K11687; EC 3.2.1.143]
  TDG (128327658): G/T mismatch-specific thymine DNA glycosylase isoform X1 [K20813; EC 3.2.2.29]
  PARP1 (128349908): poly [ADP-ribose] polymerase 1 [K24070; EC 2.4.2.30]
